Threonine biosynthesis in Thermogutta terrifontis R1

Genome GCF_002277955.1 (Planctomycetota); 1 of 3 orthologous groups present.

- ThrC, Threonine synthase (COG0498; EC 4.2.3.1): THTE_RS09510 (WP_237260112.1, 445 aa)
  O-phospho-L-homoserine + H2O = L-threonine + phosphate
Not found in this genome: ThrB (COG0083), SrkA (COG2334)
